DTTP biosynthesis in Tilletiopsis washingtonensis

Class: Pyrimidine metabolism. Proteins placed by automatic annotation (unreviewed entries).

Member: thymidylate synthase (EC 2.1.1.45). Genes: FA09DRAFT_330907 (A0A316Z9H0)
  dUMP + (6R)-5,10-methylene-5,6,7,8-tetrahydrofolate = 7,8-dihydrofolate + dTMP [RHEA:12104]
